L-valine biosynthesis in Sphingobacterium corticibacterium

Class: Amino-acid biosynthesis. Proteins placed by automatic annotation (unreviewed entries).

Sub-pathway: L-valine from pyruvate
Step 1 of 4: acetolactate synthase (EC 2.2.1.6). Genes: ilvN (EWE74_12390, A0A4Q6XTL6), ilvB (EWE74_12385, A0A4Q6XU98)
  2 pyruvate + H(+) = (2S)-2-acetolactate + CO2 [RHEA:25249]
Step 2 of 4: ketol-acid reductoisomerase (NADP(+)) (EC 1.1.1.86); ketol-acid reductoisomerase [NAD(P)(+)] (EC 1.1.1.383). Genes: ilvC (EWE74_12400, A0A4Q6XT31)
  (2R)-2,3-dihydroxy-3-methylbutanoate + NADP(+) = (2S)-2-acetolactate + NADPH + H(+) [RHEA:22068]
  (2R,3R)-2,3-dihydroxy-3-methylpentanoate + NADP(+) = (S)-2-ethyl-2-hydroxy-3-oxobutanoate + NADPH + H(+) [RHEA:13493]
Step 3 of 4: dihydroxy-acid dehydratase (EC 4.2.1.9). Genes: ilvD (EWE74_12380, A0A4Q6XKJ2)
  (2R)-2,3-dihydroxy-3-methylbutanoate = 3-methyl-2-oxobutanoate + H2O [RHEA:24809]
  (2R,3R)-2,3-dihydroxy-3-methylpentanoate = (S)-3-methyl-2-oxopentanoate + H2O [RHEA:27694]
Step 4 of 4: branched-chain-amino-acid transaminase (EC 2.6.1.42). Genes: EWE74_19075 (A0A4Q6XPU3)
  L-leucine + 2-oxoglutarate = 4-methyl-2-oxopentanoate + L-glutamate [RHEA:18321]
  L-valine + 2-oxoglutarate = 3-methyl-2-oxobutanoate + L-glutamate [RHEA:24813]
  L-isoleucine + 2-oxoglutarate = (S)-3-methyl-2-oxopentanoate + L-glutamate [RHEA:24801]
Step 4 of 4: branched-chain-amino-acid transaminase (EC 2.6.1.42). Genes: ilvE (EWE74_12375, A0A4Q6XR60)
  L-valine + 2-oxoglutarate = 3-methyl-2-oxobutanoate + L-glutamate [RHEA:24813]
  L-leucine + 2-oxoglutarate = 4-methyl-2-oxopentanoate + L-glutamate [RHEA:18321]
  L-isoleucine + 2-oxoglutarate = (S)-3-methyl-2-oxopentanoate + L-glutamate [RHEA:24801]
